A KEGG organism pathway
Organism: Periplaneta americana (American cockroach) (Eukaryotes > Animals > Insects > other Insecta)
Genes are placed on KEGG's reference pathway by orthology. The organism may not use every step.

[Interactions and regulation (reference wiring, genes placed by orthology)]
Rac1/138703391 [RAC1]/138706781 [RAC1] activates Pi3K92E/138696659 [PIK3R1_2_3]/138707841 [PIK3R1_2_3].
Pi3K92E/138696659 [PIK3R1_2_3]/138707841 [PIK3R1_2_3] indirectly activates Akt.
Akt indirectly activates 138701757 [NFKB1].
Myd88 activates Fadd and the complex of 138692768 [IRAK1] + 138694558 [IRAK4].
Fadd activates Dredd.
The complex of 138692768 [IRAK1] + 138694558 [IRAK4] activates 138695014 [TRAF6].
138695014 [TRAF6] activates 138712187 [MAP3K7].
138712187 [MAP3K7] activates IKKbeta, lic and Mkk4/138709519 [MAP2K7] by phosphorylation.
IKKbeta phosphorylates cact.
cact inhibits 138701757 [NFKB1].
Mkk4/138709519 [MAP2K7] phosphorylates bsk.
bsk phosphorylates Jra.
lic phosphorylates 138690930 [P38].
138690930 [P38] activates Jra.
Myd88 activates 138695014 [TRAF6].
138697698 [MAP3K7IP1] binds 138712253 [MAP3K7IP2] and 138712187 [MAP3K7].
IKKbeta activates 138701757 [NFKB1].
138695014 [TRAF6] activates 138712187 [MAP3K7].
Dsor1 phosphorylates rl.
rl activates Jra.
Myd88 activates 138692768 [IRAK1].
138694558 [IRAK4] binds 138695014 [TRAF6].
138694558 [IRAK4] activates 138692768 [IRAK1] by phosphorylation.

[Genes]
138703391: ras-like GTP-binding protein RhoL isoform X1 [K04392]
138706781: ras-related C3 botulinum toxin substrate 1-like [K04392]
Rac1 (138710440): (RefSeq) ras-related protein Rac1 [K04392]
Pi3K92E (138701120): (RefSeq) phosphatidylinositol 4,5-bisphosphate 3-kinase catalytic subunit delta isoform [K00922; EC 2.7.1.153]
138696659: phosphatidylinositol 3-kinase regulatory subunit gamma-like [K02649]
138707841: phosphatidylinositol 3-kinase regulatory subunit alpha-like isoform X1 [K02649]
Akt (138699491): (RefSeq) RAC serine/threonine-protein kinase isoform X1 [K04456; EC 2.7.11.1]
138698447: toll-interacting protein-like [K05402]
Myd88 (138692775): (RefSeq) myeloid differentiation primary response protein MyD88 [K04729]
Fadd (138701350): (RefSeq) fas-associated death domain protein [K02373]
Dredd (138692168): (RefSeq) caspase-8 [K04398; EC 3.4.22.61]
138694558: interleukin-1 receptor-associated kinase 4-like [K04733; EC 2.7.11.1]
138692768: pelle-like serine/threonine-protein kinase pik-1 [K04730; EC 2.7.11.1]
138695014: TNF receptor-associated factor 6-like [K03175; EC 2.3.2.27]
138697698: TGF-beta-activated kinase 1 and MAP3K7-binding protein 1-like [K04403]
138712253: TGF-beta-activated kinase 1 and MAP3K7-binding protein 3-like isoform X1 [K04404]
138712187: mitogen-activated protein kinase kinase kinase 7-like isoform X1 [K04427; EC 2.7.11.25]
IKKbeta (138713041): (RefSeq) inhibitor of nuclear factor kappa-B kinase subunit alpha isoform X1 [K07209; EC 2.7.11.10]
cact (138695901): (RefSeq) NF-kappa-B inhibitor cactus isoform X1 [K04734]
138701757: nuclear factor NF-kappa-B p110 subunit-like isoform X1 [K02580]
Dsor1 (138709167): (RefSeq) dual specificity mitogen-activated protein kinase kinase dSOR1 isoform X1 [K04368; EC 2.7.12.2]
rl (138701249): (RefSeq) mitogen-activated protein kinase 1 [K04371; EC 2.7.11.24]
lic (138701834): (RefSeq) dual specificity mitogen-activated protein kinase kinase 6 [K04432; EC 2.7.12.2]
Mkk4 (138706102): (RefSeq) dual specificity mitogen-activated protein kinase kinase 4 isoform X1 [K04430; EC 2.7.12.2]
138709519: dual specificity mitogen-activated protein kinase kinase 7-like isoform X1 [K04431; EC 2.7.12.2]
138690930: mitogen-activated protein kinase p38b-like isoform X1 [K04441; EC 2.7.11.24]
bsk (138712330): (RefSeq) stress-activated protein kinase JNK isoform X1 [K04440; EC 2.7.11.24]
Jra (138696923): (RefSeq) transcription factor Jun [K04448]
IKKepsilon (138712433): (RefSeq) serine/threonine-protein kinase TBK1 [K05410; EC 2.7.11.10]

This pathway is Toll-like receptor signaling pathway - Periplaneta americana (American cockroach).
KEGG pathway pame04620
Class: Organismal Systems > Immune system
